MapMan bin: External stimuli response > temperature > cold response > ICE-CBF cold acclimation transcriptional cascade
Species: Medicago truncatula
Database: MapMan bin assignment (PLAZA 5.0)
Identifier: 26.4.3.4
Parent bin: External stimuli response > temperature > cold response
Child terms with annotated genes: External stimuli response > temperature > cold response > ICE-CBF cold acclimation transcriptional cascade > transcription factor (ICE1/2) (5); External stimuli response > temperature > cold response > ICE-CBF cold acclimation transcriptional cascade > transcription factor (CBF/DREB1) (10)

External stimuli response > temperature > cold response > ICE-CBF cold acclimation transcriptional cascade > transcription factor (ICE1/2) (5):
Medtr3g498695, Medtr2g081040, Medtr3g030700, Medtr7g083900, Medtr3g104100

External stimuli response > temperature > cold response > ICE-CBF cold acclimation transcriptional cascade > transcription factor (CBF/DREB1) (10):
- Medtr1g101600
- Medtr6g465420
- Medtr6g465430
- Medtr6g465450
- Medtr6g465460
- Medtr6g465510
- Medtr6g465530
- Medtr6g465690
- Medtr6g466000
- Medtr6g466130
